Aromatic amino acid biosynthesis in Gephyromycinifex aptenodytis NJES-13

Genome GCF_012277275.1 (Actinomycetota); 17 of 23 orthologous groups present.

- AroG2, 3-deoxy-D-arabino-heptulosonate 7-phosphate (DAHP) synthase (COG3200; EC 2.5.1.54): G9V96_RS00740 (WP_168581322.1, 443 aa)
- AroB, 3-dehydroquinate synthetase (COG0337; EC 4.2.3.4): G9V96_RS00200 (WP_168581230.1, 370 aa)
- AroQ, 3-dehydroquinate dehydratase (COG0757; EC 4.2.1.10): G9V96_RS05475 (WP_168582135.1, 153 aa)
- AroE, Shikimate 5-dehydrogenase (COG0169; EC 1.1.1.25): G9V96_RS00185 (WP_168581228.1, 301 aa)
- AroK, Shikimate kinase (COG0703; EC 2.7.1.71): G9V96_RS00195 (WP_168581229.1, 175 aa)
- AroA, 5-enolpyruvylshikimate-3-phosphate synthase (COG0128; EC 2.5.1.19): G9V96_RS04445 (WP_168583839.1, 445 aa)
- AroC, Chorismate synthase (COG0082; EC 4.2.3.5): G9V96_RS00190 (WP_168583745.1, 407 aa)
- PheA, Chorismate mutase (COG1605; EC 5.4.99.5): G9V96_RS00320 (WP_226913589.1, 129 aa)
- PheA2, Prephenate dehydratase (COG0077; EC 4.2.1.51): G9V96_RS08120 (WP_168582578.1, 311 aa)
- TyrA, Prephenate dehydrogenase (COG0287; EC 1.3.1.12): G9V96_RS01435 (WP_168581436.1, 365 aa)
- TrpE, Anthranilate/para-aminobenzoate synthases component I (COG0147): G9V96_RS02450 (WP_168581615.1, 515 aa)
- PabA, Anthranilate/para-aminobenzoate synthase component II (glutamine amidotransferase) (COG0512): G9V96_RS09805 (WP_168582865.1, 208 aa)
- TrpD, Anthranilate phosphoribosyltransferase glycosyltransferase domain (COG0547; EC 2.4.2.18): G9V96_RS00675 (WP_168581309.1, 355 aa)
- TrpC, Indole-3-glycerol phosphate synthase (COG0134; EC 4.1.1.48): G9V96_RS02420 (WP_168581609.1, 270 aa)
- TrpA, Tryptophan synthase alpha chain (COG0159; EC 4.2.1.20): G9V96_RS02410 (WP_168581607.1, 266 aa)
- TrpB, Tryptophan synthase beta chain (COG0133; EC 4.2.1.20): G9V96_RS02415 (WP_168581608.1, 420 aa)
- TrpB2, Predicted alternative tryptophan synthase beta-subunit (paralog of TrpB) (COG1350; EC 4.2.1.20): G9V96_RS12160 (WP_168583262.1, 448 aa)
Not found in this genome: AroGA (COG2876), AroG1 (COG0722), AroD (COG0710), AroK2 (COG1685), AroH (COG4401), TrpF (COG0135)
